Allantoin Degradation (Anaerobic) (SMP0477571, PW499146)

Organism: Bacteroides sp. 1_1_14
Category: Metabolite Pathway / Metabolic
Propagated by homology from SMP0002064

Summary
Allantoin can be degraded in anaerobic conditions. The first step involves allantoin being degraded by an allantoinase resulting in an allantoate. This compound in turn is metabolized by reacting with water and 2 hydrogen ions through an allantoate amidohydrolase resulting in the release of a carbon dioxide, ammonium and an S-ureidoglycine. The latter compund is further degrades through a S-ureidoglycine aminohydrolase resulting in the release of an ammonium and an S-ureidoglycolate. S-ureidoglycolate can be metabolized into oxalurate by two different reactions. The first reactions involves a NAD driven ureidoglycolate dehydrogenase resulting in the release of a hydrogen ion , an NADH and a oxalurate. On the other hand S-ureidoglycolate can react with NADP resulting in the release of an NADPH, a hydroge ion and an oxalurate. It is hypothesized that oxalurate can interact with a phosphate and release a a carbamoyl phosphate and an oxamate. The carbamoyl phosphate can be further degraded by reacting with an ADP, and a hydrogen ion through a carbamate kinase resulting in the release of an ammonium , ATP and carbon dioxide

Proteins
Dihydroorotase; Histidine kinase

Genes in the diagram
HMPREF9007_01185, HMPREF9007_01947, HMPREF9007_00513, HMPREF9007_01087, HMPREF9007_01244

Compounds and other labels in the diagram
(S)-(+)-allantoin; (S)-Ureidoglycolic acid; Adenosine diphosphate; Adenosine triphosphate; Allantoic acid; Ammonium; Carbamoyl phosphate; Carbon dioxide; Erythromycin; Hydrogen Ion; NAD; NADH; NAD  H+; NADP; NADPH; Oxalureate; Oxamate; Phosphate; S-ureidoglycine; Water